# Fatty acid biosynthesis - Veillonella atypica
KEGG pathway vat00061
Organism: Veillonella atypica (Prokaryotes > Bacteria > other Bacillota > Veillonella)
The steps and any description are KEGG's general ones. This genome's genes are matched to them by orthology.
Class: Metabolism > Lipid metabolism

[Fatty acid biosynthesis, elongation (module M00083, complete in this genome)]
1. Acetyl-[acyl-carrier protein] + Malonyl-[acyl-carrier protein] => Acetoacetyl-[acp]. Acetyl-[acyl-carrier protein] + Malonyl-[acyl-carrier protein] <=> Acetoacetyl-[acp] + CO2 + Acyl-carrier protein (R04355, EC 2.3.1.179). Catalysed by 3-oxoacyl-[acyl-carrier-protein] synthase II: B7L28_03385.
2. Acetoacetyl-[acp] <=> (3R)-3-Hydroxybutanoyl-[acyl-carrier protein]. (3R)-3-Hydroxybutanoyl-[acyl-carrier protein] + NADP+ <=> Acetoacetyl-[acp] + NADPH + H+ (R04533, EC 1.1.1.100). Catalysed by 3-oxoacyl-[acyl-carrier protein] reductase: B7L28_03370.
3. (3R)-3-Hydroxybutanoyl-[acyl-carrier protein] <=> But-2-enoyl-[acyl-carrier protein]. (3R)-3-Hydroxybutanoyl-[acyl-carrier protein] <=> But-2-enoyl-[acyl-carrier protein] + H2O (R04428, EC 4.2.1.59). Catalysed by 3-hydroxyacyl-[acyl-carrier-protein] dehydratase: B7L28_02765.
4. But-2-enoyl-[acyl-carrier protein] <=> Butyryl-[acp]. Butyryl-[acp] + NAD+ <=> But-2-enoyl-[acyl-carrier protein] + NADH + H+ (R04429, EC 1.3.1.9). Catalysed by enoyl-[acyl-carrier protein] reductase II: B7L28_03320, B7L28_03360.
5. Butyryl-[acp] + Malonyl-[acyl-carrier protein] => 3-Oxohexanoyl-[acp]. Butyryl-[acp] + Malonyl-[acyl-carrier protein] <=> 3-Oxohexanoyl-[acp] + CO2 + Acyl-carrier protein (R04952, EC 2.3.1.179). Catalysed by 3-oxoacyl-[acyl-carrier-protein] synthase II: B7L28_03385.
6. 3-Oxohexanoyl-[acp] <=> (3R)-3-Hydroxyhexanoyl-[acyl-carrier protein]. (3R)-3-Hydroxyhexanoyl-[acyl-carrier protein] + NADP+ <=> 3-Oxohexanoyl-[acp] + NADPH + H+ (R04953, EC 1.1.1.100). Catalysed by 3-oxoacyl-[acyl-carrier protein] reductase: B7L28_03370.
7. (3R)-3-Hydroxyhexanoyl-[acyl-carrier protein] <=> trans-Hex-2-enoyl-[acp]. (3R)-3-Hydroxyhexanoyl-[acyl-carrier protein] <=> trans-Hex-2-enoyl-[acp] + H2O (R04954, EC 4.2.1.59). Catalysed by 3-hydroxyacyl-[acyl-carrier-protein] dehydratase: B7L28_02765.
8. trans-Hex-2-enoyl-[acp] <=> Hexanoyl-[acp]. Hexanoyl-[acp] + NAD+ <=> trans-Hex-2-enoyl-[acp] + NADH + H+ (R04955, EC 1.3.1.9). Catalysed by enoyl-[acyl-carrier protein] reductase II: B7L28_03320, B7L28_03360.
9. Hexanoyl-[acp] + Malonyl-[acyl-carrier protein] => 3-Oxooctanoyl-[acp]. Hexanoyl-[acp] + Malonyl-[acyl-carrier protein] <=> 3-Oxooctanoyl-[acp] + CO2 + Acyl-carrier protein (R04957, EC 2.3.1.179). Catalysed by 3-oxoacyl-[acyl-carrier-protein] synthase II: B7L28_03385.
10. 3-Oxooctanoyl-[acp] <=> (3R)-3-Hydroxyoctanoyl-[acyl-carrier protein]. (3R)-3-Hydroxyoctanoyl-[acyl-carrier protein] + NADP+ <=> 3-Oxooctanoyl-[acp] + NADPH + H+ (R04536, EC 1.1.1.100). Catalysed by 3-oxoacyl-[acyl-carrier protein] reductase: B7L28_03370.
11. (3R)-3-Hydroxyoctanoyl-[acyl-carrier protein] <=> trans-Oct-2-enoyl-[acp]. (3R)-3-Hydroxyoctanoyl-[acyl-carrier protein] <=> trans-Oct-2-enoyl-[acp] + H2O (R04537, EC 4.2.1.59). Catalysed by 3-hydroxyacyl-[acyl-carrier-protein] dehydratase: B7L28_02765.
12. trans-Oct-2-enoyl-[acp] <=> Octanoyl-[acp]. Octanoyl-[acp] + NAD+ <=> trans-Oct-2-enoyl-[acp] + NADH + H+ (R04958, EC 1.3.1.9). Catalysed by enoyl-[acyl-carrier protein] reductase II: B7L28_03320, B7L28_03360.
13. Octanoyl-[acp] + Malonyl-[acyl-carrier protein] => 3-Oxodecanoyl-[acp]. Octanoyl-[acp] + Malonyl-[acyl-carrier protein] <=> 3-Oxodecanoyl-[acp] + CO2 + Acyl-carrier protein (R04960, EC 2.3.1.179). Catalysed by 3-oxoacyl-[acyl-carrier-protein] synthase II: B7L28_03385.
14. 3-Oxodecanoyl-[acp] <=> (3R)-3-Hydroxydecanoyl-[acyl-carrier protein]. (3R)-3-Hydroxydecanoyl-[acyl-carrier protein] + NADP+ <=> 3-Oxodecanoyl-[acp] + NADPH (R04534, EC 1.1.1.100). Catalysed by 3-oxoacyl-[acyl-carrier protein] reductase: B7L28_03370.
15. (3R)-3-Hydroxydecanoyl-[acyl-carrier protein] <=> trans-Dec-2-enoyl-[acp]. (3R)-3-Hydroxydecanoyl-[acyl-carrier protein] <=> trans-Dec-2-enoyl-[acp] + H2O (R04535, EC 4.2.1.59). Catalysed by 3-hydroxyacyl-[acyl-carrier-protein] dehydratase: B7L28_02765.
16. trans-Dec-2-enoyl-[acp] <=> Decanoyl-[acp]. Decanoyl-[acp] + NAD+ <=> trans-Dec-2-enoyl-[acp] + NADH + H+ (R04961, EC 1.3.1.9). Catalysed by enoyl-[acyl-carrier protein] reductase II: B7L28_03320, B7L28_03360.
17. Decanoyl-[acp] + Malonyl-[acyl-carrier protein] => 3-Oxododecanoyl-[acp]. Decanoyl-[acp] + Malonyl-[acyl-carrier protein] <=> 3-Oxododecanoyl-[acp] + CO2 + Acyl-carrier protein (R04963, EC 2.3.1.179). Catalysed by 3-oxoacyl-[acyl-carrier-protein] synthase II: B7L28_03385.
18. 3-Oxododecanoyl-[acp] <=> (3R)-3-Hydroxydodecanoyl-[acyl-carrier protein]. (3R)-3-Hydroxydodecanoyl-[acyl-carrier protein] + NADP+ <=> 3-Oxododecanoyl-[acp] + NADPH + H+ (R04964, EC 1.1.1.100). Catalysed by 3-oxoacyl-[acyl-carrier protein] reductase: B7L28_03370.
19. (3R)-3-Hydroxydodecanoyl-[acyl-carrier protein] <=> trans-Dodec-2-enoyl-[acp]. (3R)-3-Hydroxydodecanoyl-[acyl-carrier protein] <=> trans-Dodec-2-enoyl-[acp] + H2O (R04965, EC 4.2.1.59). Catalysed by 3-hydroxyacyl-[acyl-carrier-protein] dehydratase: B7L28_02765.
20. trans-Dodec-2-enoyl-[acp] <=> Dodecanoyl-[acyl-carrier protein]. Dodecanoyl-[acyl-carrier protein] + NAD+ <=> trans-Dodec-2-enoyl-[acp] + NADH + H+ (R04724, EC 1.3.1.9). Catalysed by enoyl-[acyl-carrier protein] reductase II: B7L28_03320, B7L28_03360.
21. Dodecanoyl-[acyl-carrier protein] + Malonyl-[acyl-carrier protein] => 3-Oxotetradecanoyl-[acp]. Dodecanoyl-[acyl-carrier protein] + Malonyl-[acyl-carrier protein] <=> 3-Oxotetradecanoyl-[acp] + CO2 + Acyl-carrier protein (R04726, EC 2.3.1.179). Catalysed by 3-oxoacyl-[acyl-carrier-protein] synthase II: B7L28_03385.
22. 3-Oxotetradecanoyl-[acp] <=> (3R)-3-Hydroxytetradecanoyl-[acyl-carrier protein]. (3R)-3-Hydroxytetradecanoyl-[acyl-carrier protein] + NADP+ <=> 3-Oxotetradecanoyl-[acp] + NADPH + H+ (R04566, EC 1.1.1.100). Catalysed by 3-oxoacyl-[acyl-carrier protein] reductase: B7L28_03370.
23. (3R)-3-Hydroxytetradecanoyl-[acyl-carrier protein] <=> trans-Tetradec-2-enoyl-[acp]. (3R)-3-Hydroxytetradecanoyl-[acyl-carrier protein] <=> trans-Tetradec-2-enoyl-[acp] + H2O (R04568, EC 4.2.1.59). Catalysed by 3-hydroxyacyl-[acyl-carrier-protein] dehydratase: B7L28_02765.
24. trans-Tetradec-2-enoyl-[acp] <=> Tetradecanoyl-[acp]. Tetradecanoyl-[acp] + NAD+ <=> trans-Tetradec-2-enoyl-[acp] + NADH + H+ (R04966, EC 1.3.1.9). Catalysed by enoyl-[acyl-carrier protein] reductase II: B7L28_03320, B7L28_03360.
25. Tetradecanoyl-[acp] + Malonyl-[acyl-carrier protein] => 3-Oxohexadecanoyl-[acp]. Tetradecanoyl-[acp] + Malonyl-[acyl-carrier protein] <=> 3-Oxohexadecanoyl-[acp] + CO2 + Acyl-carrier protein (R04968, EC 2.3.1.179). Catalysed by 3-oxoacyl-[acyl-carrier-protein] synthase II: B7L28_03385.
26. 3-Oxohexadecanoyl-[acp] <=> (3R)-3-Hydroxypalmitoyl-[acyl-carrier protein]. (3R)-3-Hydroxypalmitoyl-[acyl-carrier protein] + NADP+ <=> 3-Oxohexadecanoyl-[acp] + NADPH + H+ (R04543, EC 1.1.1.100). Catalysed by 3-oxoacyl-[acyl-carrier protein] reductase: B7L28_03370.
27. (3R)-3-Hydroxypalmitoyl-[acyl-carrier protein] <=> trans-Hexadec-2-enoyl-[acp]. (3R)-3-Hydroxypalmitoyl-[acyl-carrier protein] <=> trans-Hexadec-2-enoyl-[acp] + H2O (R04544, EC 4.2.1.59). Catalysed by 3-hydroxyacyl-[acyl-carrier-protein] dehydratase: B7L28_02765.
28. trans-Hexadec-2-enoyl-[acp] <=> Hexadecanoyl-[acp]. Hexadecanoyl-[acp] + NAD+ <=> trans-Hexadec-2-enoyl-[acp] + NADH + H+ (R04969, EC 1.3.1.9). Catalysed by enoyl-[acyl-carrier protein] reductase II: B7L28_03320, B7L28_03360.

[Fatty acid biosynthesis, initiation (module M00082, partly present)]
1. Acetyl-CoA <=> Malonyl-CoA. Reaction R00742. No gene is listed for this step.
2. Malonyl-CoA => Malonyl-[acyl-carrier protein]. Malonyl-CoA + Acyl-carrier protein <=> CoA + Malonyl-[acyl-carrier protein] (R01626, EC 2.3.1.39). Catalysed by [acyl-carrier-protein] S-malonyltransferase: B7L28_03365.
3. From the substrate of step 1: Acetyl-CoA => Acetyl-[acyl-carrier protein]. Reaction R01624. No gene is listed for this step.
4. Acetyl-[acyl-carrier protein] + Malonyl-[acyl-carrier protein] => Acetoacetyl-[acp]. Reaction R04355 (B7L28_03385), as in step 1 of module M00083.
* Alternative to steps 3-4: Acetyl-CoA + Malonyl-[acyl-carrier protein] => Acetoacetyl-[acp]. Acetyl-CoA + Malonyl-[acyl-carrier protein] <=> Acetoacetyl-[acp] + CoA + CO2 (R10707, EC 2.3.1.180). Catalysed by 3-oxoacyl-[acyl-carrier-protein] synthase III: B7L28_03355.

[Further reactions]
* Acyl-[acyl-carrier protein] + Malonyl-[acyl-carrier protein] => 3-Oxoacyl-[acyl-carrier protein]. Acyl-[acyl-carrier protein] + Malonyl-[acyl-carrier protein] <=> 3-Oxoacyl-[acyl-carrier protein] + CO2 + Acyl-carrier protein (R02768, EC 2.3.1.179). Catalysed by 3-oxoacyl-[acyl-carrier-protein] synthase II: B7L28_03385.
* 3-Oxoacyl-[acyl-carrier protein] <=> (3R)-3-Hydroxyacyl-[acyl-carrier protein]. (3R)-3-Hydroxyacyl-[acyl-carrier protein] + NADP+ <=> 3-Oxoacyl-[acyl-carrier protein] + NADPH + H+ (R02767, EC 1.1.1.100). Catalysed by 3-oxoacyl-[acyl-carrier protein] reductase: B7L28_03370.
* (3R)-3-Hydroxyacyl-[acyl-carrier protein] <=> trans-2,3-Dehydroacyl-[acyl-carrier protein]. (3R)-3-Hydroxyacyl-[acyl-carrier protein] <=> trans-2,3-Dehydroacyl-[acyl-carrier protein] + H2O (R10208, EC 4.2.1.59). Catalysed by 3-hydroxyacyl-[acyl-carrier-protein] dehydratase: B7L28_02765.
* trans-2,3-Dehydroacyl-[acyl-carrier protein] <=> Acyl-[acyl-carrier protein]. Acyl-[acyl-carrier protein] + NAD+ <=> trans-2,3-Dehydroacyl-[acyl-carrier protein] + NADH + H+ (R01403, EC 1.3.1.9). Catalysed by enoyl-[acyl-carrier protein] reductase II: B7L28_03320, B7L28_03360.
* Hexadecanoyl-[acp] + Malonyl-[acyl-carrier protein] => 3-Oxostearoyl-[acp]. Hexadecanoyl-[acp] + Malonyl-[acyl-carrier protein] <=> 3-Oxostearoyl-[acp] + Acyl-carrier protein + CO2 (R07762, EC 2.3.1.179). Catalysed by 3-oxoacyl-[acyl-carrier-protein] synthase II: B7L28_03385.
* 3-Oxostearoyl-[acp] <=> (3R)-3-Hydroxyoctadecanoyl-[acyl-carrier protein]. 3-Oxostearoyl-[acp] + NADPH + H+ <=> (3R)-3-Hydroxyoctadecanoyl-[acyl-carrier protein] + NADP+ (R07763, EC 1.1.1.100). Catalysed by 3-oxoacyl-[acyl-carrier protein] reductase: B7L28_03370.
* (3R)-3-Hydroxyoctadecanoyl-[acyl-carrier protein] <=> (2E)-Octadecenoyl-[acp]. (3R)-3-Hydroxyoctadecanoyl-[acyl-carrier protein] <=> (2E)-Octadecenoyl-[acp] + H2O (R07764, EC 2.3.1.-, 4.2.1.-). Catalysed by 3-hydroxyacyl-[acyl-carrier-protein] dehydratase: B7L28_02765.
* (2E)-Octadecenoyl-[acp] <=> Octadecanoyl-[acyl-carrier protein]. (2E)-Octadecenoyl-[acp] + NADH + H+ <=> Octadecanoyl-[acyl-carrier protein] + NAD+ (R07765, EC 1.3.1.9). Catalysed by enoyl-[acyl-carrier protein] reductase II: B7L28_03320, B7L28_03360.
* trans-Dec-2-enoyl-[acp] <=> cis-Dec-3-enoyl-[acp] (R07639, EC 5.3.3.14). Catalysed by trans-2-decenoyl-[acyl-carrier protein] isomerase: B7L28_07320.

[Other genes on the map]
* B7L28_03375: acyl carrier protein [K02078]

[Modules complete in this genome]
* Fatty acid biosynthesis, elongation (M00083)
